Organism: Xenorhabdus miraniensis. Proteins placed by automatic annotation (unreviewed entries).

Other members. Genes: purR (Xmir_03301, A0A2D0JM68)

Pathway: purine nucleotide biosynthesis (purine metabolism) in Xenorhabdus miraniensis.
